mixed acid fermentation

Organism: Bifidobacterium breve 689b
Source: Bifidobacterium_breve_689b_PGDB PathoLogic 1.0 (computationally predicted pathway/genome database)

Identifier: FERMENTATION-PWY
Synonyms: fermentation
Pathway class: Fermentation to Short-Chain Fatty Acids; Pyruvate Fermentation to Ethanol
Evidence: computational

Reaction steps:
1. H+ + phosphoenolpyruvate + ADP => pyruvate + ATP (EC 2.7.1.40; PEPDEPHOS-RXN)
   enzyme: Pyruvate kinase, encoded by pyk (KFKCNJGC_00785)
2. pyruvate + coenzyme A => formate + acetyl-CoA (EC 2.3.1.54; PYRUVFORMLY-RXN)
   enzyme: Formate acetyltransferase 1, encoded by pflB (KFKCNJGC_00835)
3. phosphoenolpyruvate + hydrogencarbonate => phosphate + oxaloacetate (EC 4.1.1.31; PEPCARBOX-RXN)
   enzyme: Phosphoenolpyruvate carboxylase, encoded by ppc (KFKCNJGC_00037)
4. acetyl-CoA + H2O + oxaloacetate => citrate + coenzyme A + H+ (EC 2.3.3.3, 2.3.3.16, 2.3.3.1; CITSYN-RXN)
   enzyme: Citrate synthase 1, encoded by gltA2 (KFKCNJGC_01516)
   follows step 2
5. citrate <=> cis-aconitate + H2O (EC 4.2.1.3; ACONITATEDEHYDR-RXN)
   part of the overall reaction citrate <=> D-threo-isocitrate
   enzyme: Aconitate hydratase A, encoded by acn (KFKCNJGC_01243)
6. cis-aconitate + H2O <=> D-threo-isocitrate (EC 4.2.1.3; ACONITATEHYDR-RXN)
   part of the overall reaction citrate <=> D-threo-isocitrate
   enzyme: Aconitate hydratase A, encoded by acn (KFKCNJGC_01243)
7. D-threo-isocitrate + NADP+ <=> 2-oxoglutarate + CO2 + NADPH (EC 1.1.1.42; ISOCITDEH-RXN)
   enzyme: Isocitrate dehydrogenase [NADP], encoded by icd (KFKCNJGC_01144)
8. oxaloacetate + NADH + H+ <=> (S)-malate + NAD+ (EC 1.1.1.37; MALATE-DEH-RXN)
   no enzyme is linked to this step in the database
   follows step 3
9. (S)-malate <=> fumarate + H2O (EC 4.2.1.2; FUMHYDR-RXN)
   no enzyme is linked to this step in the database
10. a menaquinol + fumarate [in] <=> a menaquinone + succinate [in] (EC 1.3.5.1; R601-RXN)
   enzyme: Fumarate reductase iron-sulfur subunit, encoded by frdB (KFKCNJGC_00851)
   enzyme: Succinate dehydrogenase flavoprotein subunit, encoded by sdhA (KFKCNJGC_00852)
11. acetyl-CoA + NADH + H+ => acetaldehyde + coenzyme A + NAD+ (EC 1.2.1.10; ACETALD-DEHYDROG-RXN)
   no enzyme is linked to this step in the database
   follows step 2
12. acetaldehyde + NADH + H+ <=> ethanol + NAD+ (EC 1.1.1.1; ALCOHOL-DEHYDROG-RXN)
   enzyme: Alcohol dehydrogenase, encoded by adh (KFKCNJGC_00624)
13. phosphate + acetyl-CoA => acetyl phosphate + coenzyme A (EC 2.3.1.8; PHOSACETYLTRANS-RXN)
   enzyme: Phosphate acetyltransferase, encoded by pta (KFKCNJGC_00803)
   follows step 2
14. ADP + acetyl phosphate <=> ATP + acetate (EC 2.7.2.15, 2.7.2.1; ACETATEKIN-RXN)
   enzyme: Acetate kinase, encoded by ackA (KFKCNJGC_00802)
15. H+ + formate => CO2 + H2 (FHLMULTI-RXN)
   no enzyme is linked to this step in the database
   follows step 2
16. pyruvate + NADH + H+ <=> (R)-lactate + NAD+ (EC 1.1.1.28; DLACTDEHYDROGNAD-RXN)
   no enzyme is linked to this step in the database
   follows step 1

Genes (11): pyk, pflB, ppc, gltA2, acn, icd, frdB, sdhA, adh, pta, ackA
